Regulon: Bostr.18473s0221 targets
Species: Boechera stricta
Database: PlantRegMap
Method: promoter motif matches that lie in conserved elements or pass the FunTFBS conservation filter

Targets with a functional binding site (FunTFBS) (44):
Bostr.23794s0563, Bostr.13208s0006, Bostr.2570s0277, Bostr.10040s0007, Bostr.26833s0280, Bostr.3148s0214, Bostr.13129s0159, Bostr.7128s0211, Bostr.26833s0811, Bostr.26675s0354, Bostr.19424s0169, Bostr.2618s0012, Bostr.24513s0086, Bostr.19046s0031, Bostr.25219s0117, Bostr.10064s0064, Bostr.7867s0886, Bostr.26833s0094, Bostr.13671s0371, Bostr.30275s0001, Bostr.28625s0128, Bostr.30057s0004, Bostr.5325s0103, Bostr.26527s0349, Bostr.22157s0176,
Bostr.28243s0049, Bostr.25219s0431, Bostr.22252s0243, Bostr.27991s0173, Bostr.19424s0141, Bostr.15697s0003, Bostr.21132s0010, Bostr.13129s0353, Bostr.7903s0149, Bostr.19424s0138, Bostr.12659s0128, Bostr.26527s0473, Bostr.2392s0055, Bostr.26833s0604, Bostr.26833s0656, Bostr.18351s0427, Bostr.25542s0118, Bostr.26527s0474, Bostr.25463s0319

Targets with a motif in a conserved element (172):
Bostr.0124s0006, Bostr.0124s0025, Bostr.0556s0137, Bostr.0556s0720, Bostr.0556s0761, Bostr.0568s0015, Bostr.0568s0118, Bostr.0568s0198, Bostr.0568s0325, Bostr.0568s0367, Bostr.0568s0491, Bostr.0568s0551, Bostr.0697s0038, Bostr.10040s0093, Bostr.10040s0133, Bostr.10040s0148, Bostr.10040s0217, Bostr.10064s0048, Bostr.10273s0130, Bostr.10273s0188, Bostr.10273s0234, Bostr.10273s0384, Bostr.10273s0403, Bostr.1040s0004, Bostr.10689s0008,
Bostr.10689s0055, Bostr.10689s0137, Bostr.11568s0038, Bostr.12302s0052, Bostr.12659s0025, Bostr.12659s0055, Bostr.12659s0103, Bostr.13129s0211, Bostr.13158s0129, Bostr.13671s0004, Bostr.13671s0120, Bostr.13671s0131, Bostr.13671s0248, Bostr.13671s0254, Bostr.14419s0053, Bostr.14419s0067, Bostr.1460s0175, Bostr.15697s0149, Bostr.15697s0165, Bostr.15697s0173, Bostr.15697s0275, Bostr.15697s0375, Bostr.15774s0150, Bostr.15774s0171, Bostr.15774s0302,
Bostr.15774s0326, Bostr.15860s0004, Bostr.15860s0005, Bostr.18351s0357, Bostr.18473s0142, Bostr.19424s0106, Bostr.19424s0130, Bostr.19424s0142, Bostr.19424s0367, Bostr.19424s0423, Bostr.19424s0424, Bostr.19424s0499, Bostr.19424s0569, Bostr.19424s0714, Bostr.19424s0897, Bostr.19424s0967, Bostr.19427s0055, Bostr.20055s0006, Bostr.20055s0067, Bostr.20129s0234, Bostr.20129s0330, Bostr.20505s0060, Bostr.2128s0003, Bostr.2128s0147, Bostr.2128s0148,
Bostr.22157s0131, Bostr.22157s0146, Bostr.22252s0196, Bostr.22252s0262, Bostr.23794s0006, Bostr.23794s0460, Bostr.23794s0758, Bostr.23794s0806, Bostr.24340s0010, Bostr.24399s0028, Bostr.24513s0159, Bostr.25219s0014, Bostr.25219s0129, Bostr.25219s0170, Bostr.25219s0248, Bostr.25219s0346, Bostr.25219s0423, Bostr.25219s0457, Bostr.25463s0226, Bostr.25494s0005, Bostr.25542s0093, Bostr.2570s0134, Bostr.2570s0215, Bostr.25993s0074, Bostr.25993s0328,
Bostr.25993s0531, Bostr.25993s0532, Bostr.25993s0580, Bostr.2618s0061, Bostr.2618s0062, Bostr.26326s0074, Bostr.26527s0193, Bostr.26527s0469, Bostr.26675s0351, Bostr.26675s0414, Bostr.26675s0449, Bostr.26833s0133, Bostr.26833s0186, Bostr.26833s0219, Bostr.26833s0517, Bostr.26833s0685, Bostr.26959s0039, Bostr.27895s0038, Bostr.27991s0172, Bostr.28625s0084, Bostr.28625s0103, Bostr.28625s0112, Bostr.28625s0259, Bostr.2902s0051, Bostr.2902s0065,
Bostr.2902s0267, Bostr.2902s0298, Bostr.29044s0040, Bostr.30057s0070, Bostr.30275s0366, Bostr.30275s0439, Bostr.3148s0101, Bostr.3288s0099, Bostr.3288s0100, Bostr.3359s0026, Bostr.3359s0059, Bostr.3359s0077, Bostr.3359s0153, Bostr.3640s0137, Bostr.3640s0169, Bostr.4824s0023, Bostr.5342s0018, Bostr.6251s0141, Bostr.6864s0081, Bostr.6864s0116, Bostr.6864s0265, Bostr.7128s0192, Bostr.7128s0503, Bostr.7128s0619, Bostr.7200s0095,
Bostr.7365s0005, Bostr.7365s0006, Bostr.7867s0007, Bostr.7867s0027, Bostr.7867s0222, Bostr.7867s0230, Bostr.7867s0286, Bostr.7867s0477, Bostr.7867s0960, Bostr.7867s1149, Bostr.7867s1247, Bostr.7867s1408, Bostr.7867s1413, Bostr.7867s1477, Bostr.7867s1509, Bostr.7867s1573, Bostr.8111s0001, Bostr.8169s0057, Bostr.9345s0044, Bostr.9345s0045, Bostr.9638s0058, Bostr.9928s0004
